One subsystem of EMBL GEMs Staphylococcus massiliensis CCUG 55927, a genome-scale metabolic model of Staphylococcus massiliensis CCUG 55927: 43 reactions and 35 genes.
The model file names no subsystems; reactions are grouped by the subsystem or pathway that their identifiers have in BiGG, VMH, KEGG or MetaCyc, so a group may be only a fragment of its pathway.

1. N-acetylmuramate 6-phosphate hydrolase, EC 4.2.1.126
   N-acetylmuramate 6-phosphate + H2O => N-Acetyl-D-glucosamine 6-phosphate + D-Lactate  (cytosol)
   Genes: WP_009382881.1

2. N-acetylglucosamine-6-phosphate deacetylase, EC 3.5.1.25
   N-Acetyl-D-glucosamine 6-phosphate + H2O => Acetate + D-Glucosamine 6-phosphate  (cytosol)
   Genes: WP_009384157.1

3. Glucosamine-6-phosphate deaminase, EC 3.5.99.6
   D-Glucosamine 6-phosphate + H2O => D-Fructose 6-phosphate + Ammonium  (cytosol)
   Genes: WP_009383872.1

4. Mannose-6-phosphate isomerase, EC 5.3.1.8
   D-Mannose 6-phosphate <=> D-Fructose 6-phosphate  (cytosol)
   Genes: WP_009384951.1

5. N-acetylmannosamine 6-phosphate epimerase, EC 5.1.3.9
   N-Acetyl-D-mannosamine 6-phosphate <=> N-Acetyl-D-glucosamine 6-phosphate  (cytosol)
   Genes: WP_009382415.1

6. N-Acetylneuraminate lyase, EC 4.1.3.3
   N-Acetylneuraminate => N-Acetyl-D-mannosamine + Pyruvate  (cytosol)

7. N-acetyl-D-mannosamine kinase, EC 2.7.1.60
   N-Acetyl-D-mannosamine + ATP => N-Acetyl-D-mannosamine 6-phosphate + ADP + H+  (cytosol)
   Genes: WP_009383063.1

8. Adenosine hydrolase, EC 3.2.2.8
   Adenosine + H2O => Adenine + D-Ribose  (cytosol)
   Genes: WP_009383691.1

9. Ribokinase, EC 2.7.1.15
   ATP + D-Ribose => ADP + H+ + Alpha-D-Ribose 5-phosphate  (cytosol)
   Genes: WP_026049020.1

10. Phosphopentomutase, EC 5.4.2, 5.4.2.2, 5.4.2.7
   Alpha-D-Ribose 1-phosphate <=> Alpha-D-Ribose 5-phosphate  (cytosol)
   Genes: WP_009383956.1

11. Allantoate amidohydrolase, EC 3.5.3.9
   Allantoate + 2 H+ + 2 H2O => CO2 + 2 Ammonium + (-)-Ureidoglycolate  (cytosol)
   Genes: WP_009382367.1

12. L-fucose isomerase, EC 5.3.1.3
   D Arabinose <=> D-Ribulose  (cytosol)
   Genes: WP_009381791.1

13. 2,4-dihydroxyhept-2-ene-1,7-dioic acid aldolase, EC 4.1.2.52
   2,4-Dihydroxyhept-2-enedioate => Pyruvate + Succinic semialdehyde  (cytosol)

14. Deoxyribokinase, EC 2.7.1.15
   ATP + Deoxyribose => 2-Deoxy-D-ribose 5-phosphate + ADP + H+  (cytosol)
   Genes: WP_026049020.1

15. Deoxyribose-phosphate aldolase, EC 4.1.2.4
   2-Deoxy-D-ribose 5-phosphate => Acetaldehyde + Glyceraldehyde 3-phosphate  (cytosol)
   Genes: WP_017176873.1

16. Aldehyde dehydrogenase (acetaldehyde, NAD), EC 1.2.1.5
   Acetaldehyde + H2O + NAD+ => Acetate + 2 H+ + NADH  (cytosol)
   Genes: WP_009382295.1 and WP_009384069.1

17. Tagatose-bisphosphate aldolase, EC 4.1.2.40
   D-Tagatose 1,6-biphosphate <=> Dihydroxyacetone phosphate + Glyceraldehyde 3-phosphate  (cytosol)
   Genes: WP_009384922.1

18. Alkaline phosphatase, EC 3.1.3.2
   Dihydroxyacetone phosphate + H2O => Dihydroxyacetone + Phosphate  (cytosol)
   Genes: WP_009383050.1

19. Glycerol-3-phosphate dehydrogenase (NADP), EC 1.1.1.94
   Glycerol 3-phosphate + NADP+ <=> Dihydroxyacetone phosphate + H+ + NADPH  (cytosol)
   Genes: WP_009382437.1

20. Phosphopentomutase 2 (deoxyribose), EC 5.4.2.7
   2-Deoxy-D-ribose 1-phosphate <=> 2-Deoxy-D-ribose 5-phosphate  (cytosol)
   Genes: WP_009383956.1

21. Fatty acid oxidation (Butanoyl-CoA )
   Butanoyl-CoA + FAD + H2O + NAD+ => Acetoacetyl-CoA + FADH2 + H+ + NADH  (cytosol)

22. Beta-fructofuranosidase, EC 3.2.1.26
   H2O + Sucrose 6-phosphate => D-Fructose + D-Glucose 6-phosphate  (cytosol)
   Genes: WP_009384260.1

23. Hexokinase (D-fructose:ATP), EC 2.7.1.4
   ATP + D-Fructose => ADP + D-Fructose 6-phosphate + H+  (cytosol)
   Genes: WP_009382199.1

24. Phosphoglucomutase, EC 5.4.2.5
   D-Glucose 1-phosphate <=> D-Glucose 6-phosphate  (cytosol)
   Genes: WP_009384959.1

25. Fructose-1-phosphate kinase, EC 2.7.1.56
   ATP + D-Fructose 1-phosphate => ADP + D-Fructose 1,6-bisphosphate + H+  (cytosol)
   Genes: WP_009383130.1

26. Galactokinase, EC 2.7.1.6
   ATP + D-Galactose <=> ADP + Alpha-D-Galactose 1-phosphate + H+  (cytosol)
   Genes: WP_009382837.1

27. UDPglucose--hexose-1-phosphate uridylyltransferase, EC 2.7.7.12
   Alpha-D-Galactose 1-phosphate + UDPglucose <=> D-Glucose 1-phosphate + UDPgalactose  (cytosol)

28. UDPglucose 4-epimerase, EC 5.1.3.2
   UDPglucose <=> UDPgalactose  (cytosol)
   Genes: WP_009382156.1 or WP_009382157.1 or WP_009382835.1 or WP_009383043.1

29. Glycerol kinase, EC 2.7.1.30
   ATP + Glycerol => ADP + Glycerol 3-phosphate + H+  (cytosol)
   Genes: WP_017176556.1

30. Hydroxypyruvate reductase (NADH), EC 1.1.1.81
   H+ + Hydroxypyruvate + NADH => (R)-Glycerate + NAD+  (cytosol)
   Genes: WP_009382868.1 or WP_009383428.1

31. Hydroxypyruvate reductase (NADPH), EC 1.1.1.81
   H+ + Hydroxypyruvate + NADPH => (R)-Glycerate + NADP+  (cytosol)
   Genes: WP_009383428.1

32. B-galactosidase, EC 3.2.1.23
   H2O + Lactose => D-Galactose + D-Glucose  (periplasm)

33. Phosphofructokinase, EC 2.7.1.56
   ATP + D-Tagatose 6-phosphate => ADP + H+ + D-Tagatose 1,6-biphosphate  (cytosol)
   Genes: WP_009384920.1

34. Phosphoglycolate phosphatase, EC 3.1.3.18
   2-Phosphoglycolate + H2O => Glycolate + Phosphate  (cytosol)
   Genes: WP_009383859.1 or WP_017176769.1

35. Phosphomannomutase, EC 5.4.2.8
   D-Mannose 1-phosphate <=> D-Mannose 6-phosphate  (cytosol)
   Genes: WP_017176614.1

36. Mannose 6-phosphate phosphatase
   H2O + D-Mannose 6-phosphate => D-Mannose + Phosphate  (cytosol)
   Genes: WP_009383427.1

37. Hexokinase (D-mannose:ATP), EC 2.7.1.7
   ATP + D-Mannose => ADP + H+ + D-Mannose 6-phosphate  (cytosol)

38. Sucrose hydrolyzing enzyme, EC 3.2.1.48
   H2O + Sucrose => D-Fructose + D-Glucose  (cytosol)
   Genes: WP_009384260.1

39. Trehalose-6-phosphate hydrolase, EC 3.2.1.93
   H2O + Alpha,alpha'-Trehalose 6-phosphate => D-Glucose 6-phosphate + D-Glucose  (cytosol)
   Genes: WP_009383380.1

40. Uridine hydrolase, EC 3.2.2.3
   H2O + Uridine => D-Ribose + Uracil  (cytosol)
   Genes: WP_009383691.1

41. 4-methyl-2-oxopentaoate dehydrogenase (ferredoxin)
   4-Methyl-2-oxopentanoate + CoA + Ferredoxin (oxidized form 4:2) <=> CO2 + H+ + Isovaleryl-CoA + Ferredoxin (reduced form 4:2)  (cytosol)

42. 3-methyl-2-oxobutanoate dehydrogenase (ferredoxin)
   3-Methyl-2-oxobutanoate + CoA + Ferredoxin (oxidized form 4:2) <=> CO2 + H+ + Isobutyryl-CoA + Ferredoxin (reduced form 4:2)  (cytosol)

43. 3-methyl-2-oxopentanoate dehydrogenase (ferredoxin)
   (S)-3-Methyl-2-oxopentanoate + CoA + Ferredoxin (oxidized form 4:2) <=> CO2 + H+ + 2-Methylbutanoyl-CoA + Ferredoxin (reduced form 4:2)  (cytosol)

Subsystem: Alternate Carbon Metabolism